IMP biosynthesis via de novo pathway in Legionella oakridgensis ATCC 33761 = DSM 21215

Class: Purine metabolism. Proteins placed by automatic annotation (unreviewed entries).

Sub-pathway: 5-amino-1-(5-phospho-D-ribosyl)imidazole-4-carboxamide from 5-amino-1-(5-phospho-D-ribosyl)imidazole-4-carboxylate
Step 2 of 2: adenylosuccinate lyase (EC 4.3.2.2). Genes: Loa_01208 (W0BDS8)
  (2S)-2-[5-amino-1-(5-phospho-beta-D-ribosyl)imidazole-4-carboxamido]succinate = 5-amino-1-(5-phospho-beta-D-ribosyl)imidazole-4-carboxamide + fumarate [RHEA:23920]
  N(6)-(1,2-dicarboxyethyl)-AMP = fumarate + AMP [RHEA:16853]

Sub-pathway: IMP from 5-formamido-1-(5-phospho-D-ribosyl)imidazole-4-carboxamide
Step 1 of 1: IMP cyclohydrolase (EC 3.5.4.10); phosphoribosylaminoimidazolecarboxamide formyltransferase (EC 2.1.2.3). Genes: purH (Loa_01069, W0B9T3)
  IMP + H2O = 5-formamido-1-(5-phospho-D-ribosyl)imidazole-4-carboxamide [RHEA:18445]
  (6R)-10-formyltetrahydrofolate + 5-amino-1-(5-phospho-beta-D-ribosyl)imidazole-4-carboxamide = 5-formamido-1-(5-phospho-D-ribosyl)imidazole-4-carboxamide + (6S)-5,6,7,8-tetrahydrofolate [RHEA:22192]
